Viral life cycle - HIV-1 - Monopterus albus (swamp eel)
KEGG pathway malb03250
Organism: Monopterus albus (swamp eel) (Eukaryotes > Animals > Fishes > other Teleostei)
Genes are placed on KEGG's reference pathway by orthology. The organism may not use every step.
Class: Genetic Information Processing > Information processing in viruses

Interactions and regulation (reference wiring, genes placed by orthology):
hgs binds tsg101a.
ppiab/ppiaa binds tnpo3.
tnpo3 binds cpsf6/cpsf7.
cpsf6/cpsf7 binds tnpo3.
tnpo3 binds ppiab/ppiaa.
ran binds xpo1b/xpo1a.
aff4 binds cdk9, 109968547 [CCNT], ell2 group (ell2, ell, 109967908 [ELL], 109968058 [ELL], 109971583 [ELL]) and mllt3/mllt1a.
cdk9 phosphorylates nelfa/nelfb/nelfcd and supt4h1/supt5h.

Genes:
furina (109962881): furin-1-like [K01349; EC 3.4.21.75]
furinb (109968745): furin [K01349; EC 3.4.21.75]
cdk9 (109960829): cyclin-dependent kinase 9 [K02211; EC 2.7.11.22, 2.7.11.23]
ppiab (109952361): peptidyl-prolyl cis-trans isomerase-like isoform X1 [K03767; EC 5.2.1.8]
ppiaa (109957386): peptidyl-prolyl cis-trans isomerase A-like [K03767; EC 5.2.1.8]
109954136: C-C chemokine receptor type 5 [K04180]
cxcr4 (109972381): C-X-C chemokine receptor type 4 [K04189]
109974077: C-X-C chemokine receptor type 4 [K04189]
ep300b (109952643): LOW QUALITY PROTEIN: histone acetyltransferase p300 [K04498; EC 2.3.1.48]
ep300a (109952679): histone acetyltransferase p300-like [K04498; EC 2.3.1.48]
crebbpa (109972268): CREB-binding protein-like [K04498; EC 2.3.1.48]
crebbpb (109972897): CREB-binding protein [K04498; EC 2.3.1.48]
kat2b (109963988): histone acetyltransferase KAT2B-like isoform X1 [K06062; EC 2.3.1.48]
kat2a (109964225): histone acetyltransferase KAT2A [K06062; EC 2.3.1.48]
cd4-1 (109966202): T-cell surface glycoprotein CD4 [K06454]
ran (109953755): GTP-binding nuclear protein Ran [K07936]
pin1 (109973288): peptidyl-prolyl cis-trans isomerase NIMA-interacting 1 isoform X1 [K09578; EC 5.2.1.8]
109952070: microtubule-associated protein 1S-like [K10429]
map1aa (109954506): LOW QUALITY PROTEIN: microtubule-associated protein 1A [K10429]
map1sa (109965262): microtubule-associated protein 1B-like isoform X1 [K10429]
map1b (109971332): microtubule-associated protein 1B isoform X1 [K10429]
map1ab (109973209): microtubule-associated protein 1A-like [K10429]
smarcb1a (109957463): SWI/SNF-related matrix-associated actin-dependent regulator of chromatin subfamily B member 1 [K11648]
109970908: SWI/SNF-related matrix-associated actin-dependent regulator of chromatin subfamily B member 1-like [K11648]
ranbp2 (109968299): RANBP2-like and GRIP domain-containing protein 8 [K12172; EC 2.3.2.-]
hgs (109965973): hepatocyte growth factor-regulated tyrosine kinase substrate isoform X1 [K12182]
tsg101a (109973567): tumor susceptibility gene 101 protein [K12183]
chmp4b (109970534): charged multivesicular body protein 4b [K12194]
109972406: charged multivesicular body protein 4b [K12194]
chmp6b (109962809): charged multivesicular body protein 6-like [K12195]
109974832: charged multivesicular body protein 6-like [K12195]
vps4a (109951860): vacuolar protein sorting-associated protein 4A isoform X1 [K12196]
vps4b (109957619): vacuolar protein sorting-associated protein 4B [K12196]
109962068: vacuolar protein sorting-associated protein 4B-like [K12196]
pdcd6ip (109963954): programmed cell death 6-interacting protein isoform X1 [K12200]
xpo1b (109973586): exportin-1 [K14290]
xpo1a (109974811): exportin-1-like [K14290]
nup153 (109963907): nuclear pore complex protein Nup153 isoform X1 [K14296]
cpsf6 (109959792): cleavage and polyadenylation specificity factor subunit 6 [K14398]
cpsf7 (109964866): cleavage and polyadenylation specificity factor subunit 7 isoform X1 [K14398]
109953952: interferon-induced GTP-binding protein Mx [K14754]
supt4h1 (109974378): transcription elongation factor SPT4 isoform X1 [K15171]
supt5h (109973261): transcription elongation factor SPT5 isoform X1 [K15172]
nelfa (109971427): negative elongation factor A [K15179]
nelfb (109959728): negative elongation factor B [K15180]
nelfcd (109956082): negative elongation factor C/D [K15181]
ell2 (109956076): RNA polymerase II elongation factor ELL2 isoform X1 [K15183]
109967908: RNA polymerase II elongation factor ELL-like [K15183]
109968058: RNA polymerase II elongation factor ELL-like [K15183]
109971583: RNA polymerase II elongation factor ELL-like [K15183]
ell (109973069): RNA polymerase II elongation factor ELL isoform X1 [K15183]
aff4 (109959959): AF4/FMR2 family member 4 [K15185]
mllt3 (109957261): protein AF-9 isoform X1 [K15187]
mllt1a (109961695): protein ENL [K15187]
109968547: cyclin-T2-like isoform X1 [K15188]
tnpo3 (109967729): transportin-3 isoform X1 [K15436]
109951938: protein bicaudal D homolog 2-like isoform X1 [K18739]
bicd1a (109961847): protein bicaudal D homolog 1-like isoform X1 [K18739]
109964726: protein bicaudal D homolog 1-like isoform X1 [K18739]
bicd2 (109966073): protein bicaudal D homolog 2 isoform X1 [K18739]
109966746: protein bicaudal D homolog 2-like [K18739]
psip1a (109955582): PC4 and SFRS1-interacting protein [K25057]
serinc5 (109957019): serine incorporator 5 [K25655]
serinc3 (109969095): serine incorporator 1-like isoform X1 [K25661]
fez1 (109967697): fasciculation and elongation protein zeta-1 [K25663]
mdfic (109968261): MyoD family inhibitor domain-containing protein [K27688]
